Regulon: 474435 targets
Species: Arabidopsis lyrata
Database: PlantRegMap
Method: promoter motif matches that lie in conserved elements or pass the FunTFBS conservation filter

Targets with a functional binding site (FunTFBS) (8):
479045, 948042, 475990, 493319, 492590, 312479, 470110, 911864

Targets with a motif in a conserved element (109):
489270 482936 930999 487268 344958 935081 905735 939998 932377 490936 496633 471949 479436 479224 940215 318837 479351 471748 488115 897604 485207 482300 482494 473465 910664
889930 348875 494073 320472 910999 925426 942977 951496 494662 950843 924584 919625 922006 325322 483235 946744 472133 490693 476614 318821 494356 478015 483262 897649 496027
931044 915037 491962 323436 934908 490856 487906 922941 492676 901769 338071 471555 481889 896100 941442 939301 902409 939600 315326 931484 326319 934533 482317 895207 923597
938330 929810 942976 891774 479225 341207 492635 486488 937784 915225 471815 488753 927453 475979 487839 342434 485723 487173 935773 496475 494273 935710 919374 488744 330887
944022 323036 487907 480428 922978 905110 948245 481526 349295
